Organism: Tarenaya hassleriana
Source: MapMan bin assignment (PLAZA 5.0)

Genes assigned to this bin (3):
- THA.LOC104810541
- THA.LOC104805926
- THA.LOC104817949

MapMan bin: Protein modification > targeting peptide maturation > mitochondrion > MPP mitochondrial signal peptidase heterodimer > subunit alpha
Identifier: 18.11.2.2.1
Parent bin: Protein modification > targeting peptide maturation > mitochondrion > MPP mitochondrial signal peptidase heterodimer
